Pyruvate metabolism in Kordia zhangzhouensis MCCC 1A00726
Subsystem of EMBL GEMs Kordia zhangzhouensis MCCC 1A00726, a genome-scale metabolic model of Kordia zhangzhouensis MCCC 1A00726. It holds 4 reactions and 2 genes.
The model file names no subsystems; reactions are grouped by the subsystem or pathway that their identifiers have in BiGG, VMH, KEGG or MetaCyc, so a group may be only a fragment of its pathway.

reaction | equation | compartment | EC | gene rule | PMID
ACS: Acetyl-CoA synthetase | Acetate + ATP + Coenzyme A → Acetyl-CoA + AMP + Diphosphate | cytosol | 6.2.1.1 | WP_046743689.1 | -
ALR3: Aldose reductase (acetol) | Acetol + H+ + Nicotinamide adenine dinucleotide phosphate - reduced → (S)-Propane-1,2-diol + Nicotinamide adenine dinucleotide phosphate | cytosol | - | - | -
ALCD2ir: Alcohol dehydrogenase  reverse rxn  acetaldehyde   ethanol | Acetaldehyde + H+ + Nicotinamide adenine dinucleotide - reduced → Ethanol + Nicotinamide adenine dinucleotide | cytosol | 1.1.1.71 | WP_082106637.1 | -
ALCD2x: Alcohol dehydrogenase (ethanol) | Ethanol + Nicotinamide adenine dinucleotide ⇌ Acetaldehyde + H+ + Nicotinamide adenine dinucleotide - reduced | cytosol | 1.1.1.71 | WP_082106637.1 | -